Ethanolamine degradation in Christiangramia gaetbulicola

Class: Amine and polyamine degradation. Proteins placed by automatic annotation (unreviewed entries).

Member: ethanolamine ammonia-lyase (EC 4.3.1.7). Genes: eutC (C8P64_2983, A0A2T6AFG0), eutB (C8P64_2984, A0A2T6AFH0)
  ethanolamine = acetaldehyde + NH4(+) [RHEA:15313]
